Pathway: O-Antigen nucleotide sugar biosynthesis - Malaciobacter pacificus
KEGG pathway apai00541
Organism: Malaciobacter pacificus (Prokaryotes > Bacteria > Campylobacterota > Malaciobacter)
The steps and any description are KEGG's general ones. This genome's genes are matched to them by orthology.
Class: Metabolism > Glycan biosynthesis and metabolism

CMP-KDO biosynthesis, ribulose-5P => CMP-KDO (module M00063, complete in this genome):
(1) D-Ribulose 5-phosphate <=> D-Arabinose 5-phosphate. D-Arabinose 5-phosphate <=> D-Ribulose 5-phosphate (R01530, EC 5.3.1.13). Catalysed by arabinose-5-phosphate isomerase: kpsF (APAC_0076).
(2) D-Arabinose 5-phosphate => 3-Deoxy-D-manno-octulosonate 8-phosphate. 3-Deoxy-D-manno-octulosonate 8-phosphate + Orthophosphate <=> Phosphoenolpyruvate + D-Arabinose 5-phosphate + H2O (R03254, EC 2.5.1.55). Catalysed by 2-dehydro-3-deoxyphosphooctonate aldolase (KDO 8-P synthase): kdsA (APAC_1836).
(3) 3-Deoxy-D-manno-octulosonate 8-phosphate => 3-Deoxy-D-manno-octulosonate. 3-Deoxy-D-manno-octulosonate 8-phosphate + H2O <=> 3-Deoxy-D-manno-octulosonate + Orthophosphate (R03350, EC 3.1.3.45). Catalysed by 3-deoxy-D-manno-octulosonate 8-phosphate phosphatase (KDO 8-P phosphatase): kdsC (APAC_1247).
(4) 3-Deoxy-D-manno-octulosonate => CMP-3-deoxy-D-manno-octulosonate. CTP + 3-Deoxy-D-manno-octulosonate <=> Diphosphate + CMP-3-deoxy-D-manno-octulosonate (R03351, EC 2.7.7.38). Catalysed by 3-deoxy-manno-octulosonate cytidylyltransferase (CMP-KDO synthetase): kdsB (APAC_1541).

dTDP-L-Rha biosynthesis, Glc-1P => dTDP-L-Rha (module M00793, complete in this genome):
(1) D-Glucose 1-phosphate => dTDP-glucose. dTTP + D-Glucose 1-phosphate <=> Diphosphate + dTDP-glucose (R02328, EC 2.7.7.24). Catalysed by glucose-1-phosphate thymidylyltransferase: APAC_1743.
(2) dTDP-glucose => dTDP-4-oxo-6-deoxy-D-glucose. dTDP-glucose <=> dTDP-4-oxo-6-deoxy-D-glucose + H2O (R06513, EC 4.2.1.46). Catalysed by dTDP-glucose 4,6-dehydratase: APAC_1740.
(3) dTDP-4-oxo-6-deoxy-D-glucose <=> dTDP-4-dehydro-beta-L-rhamnose (R06514, EC 5.1.3.13). Catalysed by dTDP-4-dehydrorhamnose 3,5-epimerase: APAC_1742.
(4) dTDP-4-dehydro-beta-L-rhamnose => dTDP-L-rhamnose. dTDP-L-rhamnose + NADP+ <=> dTDP-4-dehydro-beta-L-rhamnose + NADPH + H+ (R02777, EC 1.1.1.133). Catalysed by dTDP-4-dehydrorhamnose reductase: APAC_1741.

UDP-ManNAcA biosynthesis, UDP-GlcNAc => UDP-ManNAcA (module M01014, complete in this genome):
(1) UDP-N-acetyl-alpha-D-glucosamine <=> UDP-N-acetyl-D-mannosamine (R00420, EC 5.1.3.14). Catalysed by UDP-N-acetylglucosamine 2-epimerase (non-hydrolysing): APAC_0706.
(2) UDP-N-acetyl-D-mannosamine => UDP-N-acetyl-D-mannosaminouronate. UDP-N-acetyl-D-mannosamine + 2 NAD+ + H2O <=> UDP-N-acetyl-D-mannosaminouronate + 2 NADH + 2 H+ (R03317, EC 1.1.1.336). Catalysed by UDP-N-acetyl-D-mannosaminuronic acid dehydrogenase: APAC_0707.

UDP-GalNAcA biosynthesis, UDP-GlcNAc => UDP-GalNAcA (module M01036, partly present):
(1) UDP-N-acetyl-alpha-D-glucosamine => UDP-N-acetyl-2-amino-2-deoxy-D-glucuronate. UDP-N-acetyl-alpha-D-glucosamine + 2 NAD+ + H2O <=> UDP-N-acetyl-2-amino-2-deoxy-D-glucuronate + 2 NADH + 2 H+ (R00421, EC 1.1.1.136). Catalysed by UDP-N-acetyl-D-glucosamine/UDP-N-acetyl-D-galactosamine dehydrogenase: APAC_1747.
(2) UDP-N-acetyl-2-amino-2-deoxy-D-glucuronate <=> UDP-N-acetyl-D-galactosaminuronic acid. Reaction R08706. No gene is listed for this step.
(3) From the substrate of step 1: UDP-N-acetyl-alpha-D-glucosamine => UDP-N-acetyl-D-galactosamine. Reaction R00418. No gene is listed for this step.
(4) UDP-N-acetyl-D-galactosamine => UDP-N-acetyl-D-galactosaminuronic acid. UDP-N-acetyl-D-galactosamine + 2 NAD+ + H2O <=> UDP-N-acetyl-D-galactosaminuronic acid + 2 NADH + 2 H+ (R06894, EC 1.1.1.-). Catalysed by UDP-N-acetyl-D-glucosamine/UDP-N-acetyl-D-galactosamine dehydrogenase: APAC_1747.

Further reactions:
- UDP-glucose => UDP-glucuronate. UDP-glucose + H2O + 2 NAD+ <=> UDP-glucuronate + 2 NADH + 2 H+ (R00286, EC 1.1.1.22). Catalysed by UDPglucose 6-dehydrogenase: APAC_0704.
- 2,4-Diacetamido-2,4,6-trideoxy-D-mannopyranose => N,N'-Diacetyllegionaminate. 2,4-Diacetamido-2,4,6-trideoxy-D-mannopyranose + Phosphoenolpyruvate + H2O <=> N,N'-Diacetyllegionaminate + Orthophosphate (R10304, EC 2.5.1.101). Catalysed by N,N'-diacetyllegionaminate synthase: APAC_2452.
- D-Mannose 1-phosphate <=> GDP-mannose. GTP + D-Mannose 1-phosphate <=> Diphosphate + GDP-mannose (R00885, EC 2.7.7.13). Catalysed by mannose-1-phosphate guanylyltransferase: APAC_0705.
- D-Glucose 1-phosphate <=> UDP-glucose. UTP + D-Glucose 1-phosphate <=> Diphosphate + UDP-glucose (R00289, EC 2.7.7.9). Catalysed by UTP--glucose-1-phosphate uridylyltransferase: galU (APAC_1870).
- N-Acetyl-alpha-D-glucosamine 1-phosphate => UDP-N-acetyl-alpha-D-glucosamine. UTP + N-Acetyl-alpha-D-glucosamine 1-phosphate <=> Diphosphate + UDP-N-acetyl-alpha-D-glucosamine (R00416, EC 2.7.7.23). Catalysed by bifunctional UDP-N-acetylglucosamine pyrophosphorylase / glucosamine-1-phosphate N-acetyltransferase: glmU (APAC_2441).

Modules complete in this genome:
- CMP-KDO biosynthesis, ribulose-5P => CMP-KDO (M00063)
- dTDP-L-Rha biosynthesis, Glc-1P => dTDP-L-Rha (M00793)
- UDP-ManNAcA biosynthesis, UDP-GlcNAc => UDP-ManNAcA (M01014)
- CMP-Leg5Ac7Ac biosynthesis, UDP-BacNAc4NAc => CMP-Leg5Ac7Ac (M01011)
